Organism: Pseudodesulfovibrio senegalensis. Proteins placed by automatic annotation (unreviewed entries).

Sub-pathway: prephenate from chorismate
Step 1 of 1: chorismate mutase (EC 5.4.99.5); prephenate dehydratase (EC 4.2.1.51). Genes: pheA (F8A88_15160, A0A6N6MYA5)
  chorismate = prephenate [RHEA:13897]
  prephenate + H(+) = 3-phenylpyruvate + CO2 + H2O [RHEA:21648]

Pathway: prephenate biosynthesis (metabolic intermediate biosynthesis) in Pseudodesulfovibrio senegalensis.
